A KEGG organism pathway
Organism: Clupea harengus (Atlantic herring) (Eukaryotes > Animals > Fishes > other Teleostei)
The steps and any description are KEGG's general ones. This genome's genes are matched to them by orthology.

## Reactions
  Malonyl-[acp] methyl ester => 3-Ketoglutaryl-[acp] methyl ester. Malonyl-[acp] methyl ester + Malonyl-[acyl-carrier protein] <=> 3-Ketoglutaryl-[acp] methyl ester + CO2 + Acyl-carrier protein (R10115, EC 2.3.1.179). Catalysed by 3-oxoacyl-[acyl-carrier-protein] synthase II: oxsm (105908871).
  Glutaryl-[acp] methyl ester => 3-Ketopimeloyl-[acp] methyl ester. Glutaryl-[acp] methyl ester + Malonyl-[acyl-carrier protein] <=> 3-Ketopimeloyl-[acp] methyl ester + CO2 + Acyl-carrier protein (R10119, EC 2.3.1.179). Catalysed by 3-oxoacyl-[acyl-carrier-protein] synthase II: oxsm.
  Biotin => Biotinyl-5'-AMP. ATP + Biotin <=> Diphosphate + Biotinyl-5'-AMP (R01074, EC 6.3.4.10, 6.3.4.11, 6.3.4.15, 6.3.4.9). Catalysed by biotin---protein ligase: hlcs (105902089).
  Biotinyl-5'-AMP => Holo-[carboxylase]. Biotinyl-5'-AMP + Apo-[carboxylase] <=> AMP + Holo-[carboxylase] (R05145, EC 6.3.4.10, 6.3.4.11, 6.3.4.15, 6.3.4.9). Catalysed by biotin---protein ligase: hlcs.
  Biocytin => L-Lysine + Biotin. Biocytin + H2O <=> Biotin + L-Lysine (R01077, EC 3.5.1.12). Catalysed by biotinidase: btd (105903673).

Name of this pathway: Biotin metabolism - Clupea harengus (Atlantic herring)
KEGG pathway char00780
Class: Metabolism > Metabolism of cofactors and vitamins
